Predicted complex C1orf52-CCDC12-DHX35-GCFC2 and others
Organism: Homo sapiens
Complex Portal accession: CPX-11731

Components:
- SLU7 (Pre-mRNA-splicing factor SLU7, UniProt O95391)
- GCFC2 (Intron Large complex component GCFC2, UniProt P16383)
- C1orf52 (UPF0690 protein C1orf52, UniProt Q8N6N3)
- CCDC12 (Coiled-coil domain-containing protein 12, UniProt Q8WUD4)
- PPWD1 (Peptidylprolyl isomerase domain and WD repeat-containing protein 1, UniProt Q96BP3)
- YJU2 (Splicing factor YJU2, UniProt Q9BW85)
- DHX35 (Probable ATP-dependent RNA helicase DHX35, UniProt Q9H5Z1)
- ISY1 (Pre-mRNA-splicing factor ISY1 homolog, UniProt Q9ULR0)

hu.MAP: huMAP3_00050.1
Evidence: machine learning method evidence used in automatic assertion (ECO:0008004)